Peptidoglycan biosynthesis - Thermomonospora curvata
KEGG pathway tcu00550
Organism: Thermomonospora curvata (Prokaryotes > Bacteria > Actinomycetota > Thermomonospora)
Projected from a reference pathway through KEGG orthologs, so not all of it need apply to this organism.
Class: Metabolism > Glycan biosynthesis and metabolism

[Reactions]
- UDP-N-acetyl-alpha-D-glucosamine => UDP-N-acetyl-3-(1-carboxyvinyl)-D-glucosamine. Phosphoenolpyruvate + UDP-N-acetyl-alpha-D-glucosamine <=> UDP-N-acetyl-3-(1-carboxyvinyl)-D-glucosamine + Orthophosphate (R00660, EC 2.5.1.7). Catalysed by UDP-N-acetylglucosamine 1-carboxyvinyltransferase: Tcur_0193.
- UDP-N-acetyl-3-(1-carboxyvinyl)-D-glucosamine => UDP-N-acetylmuramate. UDP-N-acetylmuramate + NAD+ <=> UDP-N-acetyl-3-(1-carboxyvinyl)-D-glucosamine + NADH + H+ (R03191, EC 1.3.1.98). Catalysed by UDP-N-acetylmuramate dehydrogenase: Tcur_4361.
- UDP-N-acetylmuramate => UDP-N-acetylmuramoyl-L-alanine. ATP + UDP-N-acetylmuramate + L-Alanine <=> ADP + Orthophosphate + UDP-N-acetylmuramoyl-L-alanine (R03193, EC 6.3.2.8). Catalysed by UDP-N-acetylmuramate--alanine ligase: Tcur_2925.
- UDP-N-acetylmuramoyl-L-alanine => UDP-N-acetylmuramoyl-L-alanyl-D-glutamate. ATP + UDP-N-acetylmuramoyl-L-alanine + D-Glutamate <=> ADP + Orthophosphate + UDP-N-acetylmuramoyl-L-alanyl-D-glutamate (R02783, EC 6.3.2.9). Catalysed by UDP-N-acetylmuramoylalanine--D-glutamate ligase: Tcur_2928.
- UDP-N-acetylmuramoyl-L-alanyl-gamma-D-glutamyl-L-lysine + D-Alanyl-D-alanine => UDPMurNAc(oyl-L-Ala-D-gamma-Glu-L-Lys-D-Ala-D-Ala). ATP + UDP-N-acetylmuramoyl-L-alanyl-gamma-D-glutamyl-L-lysine + D-Alanyl-D-alanine <=> ADP + Orthophosphate + UDPMurNAc(oyl-L-Ala-D-gamma-Glu-L-Lys-D-Ala-D-Ala) (R04573, EC 6.3.2.10). Catalysed by UDP-N-acetylmuramoyl-tripeptide--D-alanyl-D-alanine ligase: Tcur_2930.
- UDPMurNAc(oyl-L-Ala-D-gamma-Glu-L-Lys-D-Ala-D-Ala) + di-trans,poly-cis-Undecaprenyl phosphate => MurAc(oyl-L-Ala-D-gamma-Glu-L-Lys-D-Ala-D-Ala)-diphospho-undecaprenol. UDPMurNAc(oyl-L-Ala-D-gamma-Glu-L-Lys-D-Ala-D-Ala) + di-trans,poly-cis-Undecaprenyl phosphate <=> UMP + MurAc(oyl-L-Ala-D-gamma-Glu-L-Lys-D-Ala-D-Ala)-diphospho-undecaprenol (R05629, EC 2.7.8.13). Catalysed by phospho-N-acetylmuramoyl-pentapeptide-transferase: Tcur_2929.
- MurAc(oyl-L-Ala-D-gamma-Glu-L-Lys-D-Ala-D-Ala)-diphospho-undecaprenol => Undecaprenyl-diphospho-N-acetylmuramoyl-(N-acetylglucosamine)-L-alanyl-gamma-D-glutamyl-L-lysyl-D-alanyl-D-alanine. MurAc(oyl-L-Ala-D-gamma-Glu-L-Lys-D-Ala-D-Ala)-diphospho-undecaprenol + UDP-N-acetyl-alpha-D-glucosamine <=> Undecaprenyl-diphospho-N-acetylmuramoyl-(N-acetylglucosamine)-L-alanyl-gamma-D-glutamyl-L-lysyl-D-alanyl-D-alanine + UDP (R05662, EC 2.4.1.227). Catalysed by UDP-N-acetylglucosamine--N-acetylmuramyl-(pentapeptide) pyrophosphoryl-undecaprenol N-acetylglucosamine transferase: Tcur_2926.
- Undecaprenyl-diphospho-N-acetylmuramoyl-(N-acetylglucosamine)-L-alanyl-gamma-D-glutamyl-L-lysyl-D-alanyl-D-alanine => Undecaprenyl-diphospho-N-acetylmuramoyl-(N-acetylglucosamine)-L-alanyl-D-isoglutaminyl-L-lysyl-D-alanyl-D-alanine. ATP + Undecaprenyl-diphospho-N-acetylmuramoyl-(N-acetylglucosamine)-L-alanyl-gamma-D-glutamyl-L-lysyl-D-alanyl-D-alanine + Ammonia <=> ADP + Orthophosphate + Undecaprenyl-diphospho-N-acetylmuramoyl-(N-acetylglucosamine)-L-alanyl-D-isoglutaminyl-L-lysyl-D-alanyl-D-alanine (R05030, EC 6.3.5.13). Catalysed by lipid II isoglutaminyl synthase (glutamine-hydrolysing): Tcur_0649; lipid II isoglutaminyl synthase (glutamine-hydrolysing): Tcur_0648.
- UDP-N-acetylmuramoyl-L-alanyl-D-glutamate => UDP-N-acetylmuramoyl-L-alanyl-gamma-D-glutamyl-meso-2,6-diaminopimelate. ATP + UDP-N-acetylmuramoyl-L-alanyl-D-glutamate + meso-2,6-Diaminoheptanedioate <=> ADP + Orthophosphate + UDP-N-acetylmuramoyl-L-alanyl-gamma-D-glutamyl-meso-2,6-diaminopimelate (R02788, EC 6.3.2.13). Catalysed by UDP-N-acetylmuramoyl-L-alanyl-D-glutamate--2,6-diaminopimelate ligase: Tcur_2931.
- UDP-N-acetylmuramoyl-L-alanyl-gamma-D-glutamyl-meso-2,6-diaminopimelate + D-Alanyl-D-alanine => UDP-N-acetylmuramoyl-L-alanyl-D-glutamyl-6-carboxy-L-lysyl-D-alanyl-D-alanine. ATP + UDP-N-acetylmuramoyl-L-alanyl-gamma-D-glutamyl-meso-2,6-diaminopimelate + D-Alanyl-D-alanine <=> ADP + Orthophosphate + UDP-N-acetylmuramoyl-L-alanyl-D-glutamyl-6-carboxy-L-lysyl-D-alanyl-D-alanine (R04617, EC 6.3.2.10). Catalysed by UDP-N-acetylmuramoyl-tripeptide--D-alanyl-D-alanine ligase: Tcur_2930.
- UDP-N-acetylmuramoyl-L-alanyl-D-glutamyl-6-carboxy-L-lysyl-D-alanyl-D-alanine + di-trans,poly-cis-Undecaprenyl phosphate => Undecaprenyl-diphospho-N-acetylmuramoyl-L-alanyl-D-glutamyl-meso-2,6-diaminopimeloyl-D-alanyl-D-alanine. UDP-N-acetylmuramoyl-L-alanyl-D-glutamyl-6-carboxy-L-lysyl-D-alanyl-D-alanine + di-trans,poly-cis-Undecaprenyl phosphate <=> UMP + Undecaprenyl-diphospho-N-acetylmuramoyl-L-alanyl-D-glutamyl-meso-2,6-diaminopimeloyl-D-alanyl-D-alanine (R05630, EC 2.7.8.13). Catalysed by phospho-N-acetylmuramoyl-pentapeptide-transferase: Tcur_2929.
- Undecaprenyl-diphospho-N-acetylmuramoyl-L-alanyl-D-glutamyl-meso-2,6-diaminopimeloyl-D-alanyl-D-alanine => Undecaprenyl-diphospho-N-acetylmuramoyl-(N-acetylglucosamine)-L-alanyl-D-glutamyl-meso-2,6-diaminopimeloyl-D-alanyl-D-alanine. Undecaprenyl-diphospho-N-acetylmuramoyl-L-alanyl-D-glutamyl-meso-2,6-diaminopimeloyl-D-alanyl-D-alanine + UDP-N-acetyl-alpha-D-glucosamine <=> Undecaprenyl-diphospho-N-acetylmuramoyl-(N-acetylglucosamine)-L-alanyl-D-glutamyl-meso-2,6-diaminopimeloyl-D-alanyl-D-alanine + UDP (R05032, EC 2.4.1.227). Catalysed by UDP-N-acetylglucosamine--N-acetylmuramyl-(pentapeptide) pyrophosphoryl-undecaprenol N-acetylglucosamine transferase: Tcur_2926.
- UDP-N-acetyl-3-(1-carboxyvinyl)-D-glucosamine => UDP-N-acetylmuramate. UDP-N-acetylmuramate + NADP+ <=> UDP-N-acetyl-3-(1-carboxyvinyl)-D-glucosamine + NADPH + H+ (R03192, EC 1.3.1.98). Catalysed by UDP-N-acetylmuramate dehydrogenase: Tcur_4361.
- D-Alanine <=> D-Alanyl-D-alanine. ATP + 2 D-Alanine <=> ADP + Orthophosphate + D-Alanyl-D-alanine (R01150, EC 6.3.2.4). Catalysed by D-alanine-D-alanine ligase: Tcur_3455, Tcur_4976.
- di-trans,poly-cis-Undecaprenyl diphosphate => di-trans,poly-cis-Undecaprenyl phosphate. di-trans,poly-cis-Undecaprenyl diphosphate + H2O <=> di-trans,poly-cis-Undecaprenyl phosphate + Orthophosphate (R05627, EC 3.6.1.27). Catalysed by undecaprenyl-diphosphatase: Tcur_2282.

[Other genes on the map]
- Tcur_1542: penicillin-binding protein 2 [K05515; EC 3.4.16.4]
- Tcur_2932: Peptidoglycan glycosyltransferase [K03587; EC 3.4.16.4]
- Tcur_0065: penicillin-binding protein transpeptidase [K05364]
- Tcur_4201: Serine-type D-Ala-D-Ala carboxypeptidase [K07258; EC 3.4.16.4]
- Tcur_2989: peptidase S11 D-alanyl-D-alanine carboxypeptidase 1 [K07258; EC 3.4.16.4]
- Tcur_3960: peptidase S11 D-alanyl-D-alanine carboxypeptidase 1 [K07258; EC 3.4.16.4]
- Tcur_4509: D-alanyl-D-alaninecarboxypeptidase/D-alanyl-D-al anine-endopeptidase [K07259; EC 3.4.16.4, 3.4.21.-]
- Tcur_0901: peptidase M15B and M15C DD-carboxypeptidase VanY/endolysin [K07260; EC 3.4.17.14]
